Pathway: Phenylalanine metabolism - Lysinibacillus canaveralius 3P01SB
KEGG pathway lcan00360
Organism: Lysinibacillus canaveralius 3P01SB
Derived from the reference map by orthology, which does not show that the pathway is active here.
Only part of this genome's gene assignments is listed here.
Class: Metabolism > Amino acid metabolism

Reactions:
- Phenylpyruvate <=> L-Phenylalanine. L-Phenylalanine + 2-Oxoglutarate <=> Phenylpyruvate + L-Glutamate (R00694, EC 2.6.1.9). Catalysed by histidinol-phosphate aminotransferase: hisC (AA0Y26_05935).
